MapMan bin: signalling > in sugar and nutrient physiology;protein > postranslational modification
Species: Chlamydomonas reinhardtii
Database: MapMan bin assignment (MapMan 3, JGI v5.5)
Parent bin: signalling > in sugar and nutrient physiology;protein
Child terms with annotated genes: signalling > in sugar and nutrient physiology;protein > postranslational modification > kinase;protein (7)

signalling > in sugar and nutrient physiology;protein > postranslational modification > kinase;protein (7):
CHLRE_02g076000v5, CHLRE_04g211600v5, CHLRE_12g485600v5, CHLRE_10g457500v5, CHLRE_17g707800v5, CHLRE_06g251050v5, CHLRE_13g570250v5
